Organism: Salinibaculum sp. KK48, genome GCF_030505615.1 (Euryarchaeota); 6 of 10 orthologous groups of one pathway present.

- AcoB, Pyruvate/2-oxoglutarate/acetoin dehydrogenase complex, dehydrogenase (E1) component, beta subunit (COG0022; EC 1.2.4.1): QYL91_RS03365 (WP_302081966.1, 334 aa), QYL91_RS03400 (WP_302081973.1, 336 aa)
- AceF, Pyruvate/2-oxoglutarate dehydrogenase complex, dihydrolipoamide acyltransferase (E2) component (COG0508; EC 2.3.1.12): QYL91_RS03370 (WP_302081967.1, 573 aa), QYL91_RS03405 (WP_302081974.1, 86 aa), QYL91_RS03410 (WP_302081975.1, 240 aa)
- PorA, Pyruvate:ferredoxin oxidoreductase or related 2-oxoacid:ferredoxin oxidoreductase, alpha subunit (COG0674; EC 1.2.7.1): QYL91_RS02705 (WP_302081847.1, 633 aa), QYL91_RS09200 (WP_302080206.1, 587 aa), QYL91_RS09770 (WP_302080312.1, 632 aa)
- PorB, Pyruvate:ferredoxin oxidoreductase or related 2-oxoacid:ferredoxin oxidoreductase, beta subunit (COG1013; EC 1.2.7.1): QYL91_RS02710 (WP_302081848.1, 313 aa), QYL91_RS09195 (WP_302080205.1, 288 aa), QYL91_RS09765 (WP_302080311.1, 312 aa), QYL91_RS13920 (WP_302081096.1, 287 aa)
- PorG, Pyruvate:ferredoxin oxidoreductase or related 2-oxoacid:ferredoxin oxidoreductase, gamma subunit (COG1014; EC 1.2.7.1): QYL91_RS02705 (WP_302081847.1, 633 aa), QYL91_RS09200 (WP_302080206.1, 587 aa), QYL91_RS09770 (WP_302080312.1, 632 aa)
- AcoA, TPP-dependent pyruvate or acetoin dehydrogenase subunit alpha (COG1071; EC 1.2.4.1): QYL91_RS03360 (WP_302082825.1, 374 aa), QYL91_RS03395 (WP_302081972.1, 346 aa)
Not found in this genome: PorD (COG1144), PflD (COG1882), AceE (COG2609), PDC1 (COG3961)

Pathway or system: Pyruvate oxidation.
